Pathway: Vitamin B6 metabolism - Weissella jogaejeotgali
KEGG pathway wjo00750
Organism: Weissella jogaejeotgali (Prokaryotes > Bacteria > Bacilli > Weissella)
The steps and any description are KEGG's general ones. This genome's genes are matched to them by orthology.
Only part of this genome's gene assignments is listed here.
Class: Metabolism > Metabolism of cofactors and vitamins

Reactions:
* O-Phospho-4-hydroxy-L-threonine => 4-Hydroxy-L-threonine. O-Phospho-4-hydroxy-L-threonine + H2O <=> 4-Hydroxy-L-threonine + Orthophosphate (R05086, EC 4.2.3.1). Catalysed by threonine synthase: FOL01_0261.
* Pyridoxal => Pyridoxal phosphate. ATP + Pyridoxal <=> ADP + Pyridoxal phosphate (R00174, EC 2.7.1.35). Catalysed by pyridoxine kinase: FOL01_0814.
* Pyridoxine => Pyridoxine phosphate. ATP + Pyridoxine <=> ADP + Pyridoxine phosphate (R01909, EC 2.7.1.35). Catalysed by pyridoxine kinase: FOL01_0814.
* Pyridoxamine => Pyridoxamine phosphate. ATP + Pyridoxamine <=> ADP + Pyridoxamine phosphate (R02493, EC 2.7.1.35). Catalysed by pyridoxine kinase: FOL01_0814.
